Glycolysis / Gluconeogenesis - Panthera uncia (snow leopard)
KEGG pathway puc00010
Organism: Panthera uncia (snow leopard) (Eukaryotes > Animals > Mammals > Carnivora)
The steps and any description are KEGG's general ones. This genome's genes are matched to them by orthology.
Class: Metabolism > Carbohydrate metabolism

Glycolysis is the process of converting glucose into pyruvate and generating small amounts of ATP (energy) and NADH (reducing power). It is a central pathway that produces important precursor metabolites: six-carbon compounds of glucose-6P and fructose-6P and three-carbon compounds of glycerone-P, glyceraldehyde-3P, glycerate-3P, phosphoenolpyruvate, and pyruvate. Acetyl-CoA, another important precursor metabolite, is produced by oxidative decarboxylation of pyruvate. When the enzyme genes of this pathway are examined in completely sequenced genomes, the reaction steps of three-carbon compounds from glycerone-P to pyruvate form a conserved core module, which is found in almost all organisms and which sometimes contains operon structures in bacterial genomes. Gluconeogenesis is a synthesis pathway of glucose from noncarbohydrate precursors. It is essentially a reversal of glycolysis with minor variations of alternative paths.

## Glycolysis (Embden-Meyerhof pathway), glucose => pyruvate (module M00001, complete in this genome)
(1) alpha-D-Glucose => alpha-D-Glucose 6-phosphate. ATP + alpha-D-Glucose <=> ADP + alpha-D-Glucose 6-phosphate (R01786, EC 2.7.1.1, 2.7.1.2). Catalysed by hexokinase: HK1 (125932691), HKDC1 (125932692), HK3 (125934987), HK2 (125937148); glucokinase: GCK (125929733). Alternatively: alpha-D-Glucose + ADP <=> alpha-D-Glucose 6-phosphate + AMP (R09085, EC 2.7.1.147). Catalysed by ADP-dependent glucokinase: ADPGK (125910120).
(2) alpha-D-Glucose 6-phosphate <=> D-Fructose 6-phosphate (R13199, EC 5.3.1.9). Catalysed by glucose-6-phosphate isomerase: GPI (125915289).
(3) D-Fructose 6-phosphate => D-Fructose 1,6-bisphosphate. ATP + D-Fructose 6-phosphate <=> ADP + D-Fructose 1,6-bisphosphate (R00756, EC 2.7.1.11). Catalysed by 6-phosphofructokinase 1: PFKP (125918508), PFKM (125920192), PFKL (125920667).
(4) D-Fructose 1,6-bisphosphate <=> Glycerone phosphate + D-Glyceraldehyde 3-phosphate (R01068, EC 4.1.2.13). Catalysed by fructose-bisphosphate aldolase, class I: ALDOB (125926153), ALDOC (125926835), ALDOA (125928032).
(5) Glycerone phosphate <=> D-Glyceraldehyde 3-phosphate. D-Glyceraldehyde 3-phosphate <=> Glycerone phosphate (R01015, EC 5.3.1.1). Catalysed by triosephosphate isomerase (TIM): 125917983, 125917993.
(6) D-Glyceraldehyde 3-phosphate <=> 3-Phospho-D-glyceroyl phosphate. D-Glyceraldehyde 3-phosphate + Orthophosphate + NAD+ <=> 3-Phospho-D-glyceroyl phosphate + NADH + H+ (R01061, EC 1.2.1.12). Catalysed by glyceraldehyde 3-phosphate dehydrogenase (phosphorylating): 125911692, GAPDH (125918770), 125919184, 125931362; glyceraldehyde-3-phosphate dehydrogenase (phosphorylating), spermatogenic: GAPDHS (125915668).
(7) 3-Phospho-D-glyceroyl phosphate <=> 3-Phospho-D-glycerate. ATP + 3-Phospho-D-glycerate <=> ADP + 3-Phospho-D-glyceroyl phosphate (R01512, EC 2.7.2.3). Catalysed by phosphoglycerate kinase: PGK1 (125931782), PGK2 (125938545).
(8) 3-Phospho-D-glycerate <=> 2-Phospho-D-glycerate. 2-Phospho-D-glycerate <=> 3-Phospho-D-glycerate (R01518, EC 5.4.2.11). Catalysed by 2,3-bisphosphoglycerate-dependent phosphoglycerate mutase: PGAM2 (125929728), PGAM1 (125932837); bisphosphoglycerate/phosphoglycerate mutase: BPGM (125930157).
(9) 2-Phospho-D-glycerate <=> Phosphoenolpyruvate. 2-Phospho-D-glycerate <=> Phosphoenolpyruvate + H2O (R00658, EC 4.2.1.11). Catalysed by enolase 1/2/3: ENO1 (125913609), 125918211, 125918217, ENO3 (125927101); enolase 4: ENO4 (125933444).
(10) Phosphoenolpyruvate => Pyruvate. ATP + Pyruvate <=> ADP + Phosphoenolpyruvate (R00200, EC 2.7.1.40). Catalysed by pyruvate kinase: PKM (125908932); pyruvate kinase isozymes R/L: PKLR (125925711).

## Gluconeogenesis, oxaloacetate => fructose-6P (module M00003, complete in this genome)
(1) Oxaloacetate => Phosphoenolpyruvate. GTP + Oxaloacetate <=> GDP + Phosphoenolpyruvate + CO2 (R00431, EC 4.1.1.32). Catalysed by phosphoenolpyruvate carboxykinase (GTP): PCK2 (125909664), PCK1 (125936463). Alternatively: ITP + Oxaloacetate <=> IDP + Phosphoenolpyruvate + CO2 (R00726, EC 4.1.1.32). Catalysed by phosphoenolpyruvate carboxykinase (GTP): PCK2, PCK1.
(2) Phosphoenolpyruvate <=> 2-Phospho-D-glycerate. Reaction R00658 (ENO1, 125918211, 125918217, ENO3, ENO4), as in step 9 of module M00001.
(3) 2-Phospho-D-glycerate <=> 3-Phospho-D-glycerate. Reaction R01518 (PGAM2, PGAM1, BPGM), as in step 8 of module M00001.
(4) 3-Phospho-D-glycerate <=> 3-Phospho-D-glyceroyl phosphate. Reaction R01512 (PGK1, PGK2), as in step 7 of module M00001.
(5) 3-Phospho-D-glyceroyl phosphate <=> D-Glyceraldehyde 3-phosphate. Reaction R01061 (125911692, GAPDH, 125919184, 125931362, GAPDHS), as in step 6 of module M00001.
(6) D-Glyceraldehyde 3-phosphate <=> Glycerone phosphate. Reaction R01015 (125917983, 125917993), as in step 5 of module M00001.
(7) Glycerone phosphate + D-Glyceraldehyde 3-phosphate <=> D-Fructose 1,6-bisphosphate. Reaction R01068 (ALDOB, ALDOC, ALDOA), as in step 4 of module M00001.
(8) D-Fructose 1,6-bisphosphate => D-Fructose 6-phosphate. D-Fructose 1,6-bisphosphate + H2O <=> D-Fructose 6-phosphate + Orthophosphate (R00762, EC 3.1.3.11). Catalysed by fructose-1,6-bisphosphatase I: FBP2 (125910199), FBP1 (125910266).

## Pyruvate oxidation, pyruvate => acetyl-CoA (module M00307, complete in this genome)
(1) Pyruvate + Thiamin diphosphate => 2-(alpha-Hydroxyethyl)thiamine diphosphate. Pyruvate + Thiamin diphosphate <=> 2-(alpha-Hydroxyethyl)thiamine diphosphate + CO2 (R00014, EC 1.2.4.1). Catalysed by pyruvate dehydrogenase E1 component subunit alpha: PDHA2 (125922944), PDHA1 (125931528); pyruvate dehydrogenase E1 component subunit beta: PDHB (125929526).
(2) 2-(alpha-Hydroxyethyl)thiamine diphosphate + Enzyme N6-(lipoyl)lysine <=> [Dihydrolipoyllysine-residue acetyltransferase] S-acetyldihydrolipoyllysine + Thiamin diphosphate (R03270, EC 1.2.4.1). Catalysed by pyruvate dehydrogenase E1 component subunit alpha: PDHA2, PDHA1; pyruvate dehydrogenase E1 component subunit beta: PDHB.
(3) [Dihydrolipoyllysine-residue acetyltransferase] S-acetyldihydrolipoyllysine <=> Acetyl-CoA + Enzyme N6-(dihydrolipoyl)lysine. Acetyl-CoA + Enzyme N6-(dihydrolipoyl)lysine <=> CoA + [Dihydrolipoyllysine-residue acetyltransferase] S-acetyldihydrolipoyllysine (R02569, EC 2.3.1.12). Catalysed by pyruvate dehydrogenase E2 component (dihydrolipoyllysine-residue acetyltransferase): DLAT (125909718).
* Alternative to steps 1-3: Pyruvate => Acetyl-CoA. Pyruvate + CoA + NAD+ <=> Acetyl-CoA + CO2 + NADH + H+ (R00209, EC 1.2.1.104). Catalysed by pyruvate dehydrogenase E1 component subunit alpha: PDHA2, PDHA1; pyruvate dehydrogenase E1 component subunit beta: PDHB; dihydrolipoyl dehydrogenase: DLD (125929829); pyruvate dehydrogenase E2 component (dihydrolipoyllysine-residue acetyltransferase): DLAT.
(4) Enzyme N6-(dihydrolipoyl)lysine <=> Enzyme N6-(lipoyl)lysine. Enzyme N6-(dihydrolipoyl)lysine + NAD+ <=> Enzyme N6-(lipoyl)lysine + NADH + H+ (R07618, EC 1.8.1.4). Catalysed by dihydrolipoyl dehydrogenase: DLD.

## Further reactions
* alpha-D-Glucose <=> beta-D-Glucose (R01602, EC 5.1.3.3). Catalysed by aldose 1-epimerase: GALM (125937518).
* beta-D-Glucose => beta-D-Glucose 6-phosphate. ATP + beta-D-Glucose <=> ADP + beta-D-Glucose 6-phosphate (R01600, EC 2.7.1.1, 2.7.1.2). Catalysed by hexokinase: HK1, HKDC1, HK3, HK2; glucokinase: GCK.
* beta-D-Glucose <=> beta-D-Glucose 6-phosphate. beta-D-Glucose + ADP <=> beta-D-Glucose 6-phosphate + AMP (R09086, EC 2.7.1.147). Catalysed by ADP-dependent glucokinase: ADPGK.
* alpha-D-Glucose 6-phosphate => alpha-D-Glucose. alpha-D-Glucose 6-phosphate + H2O <=> alpha-D-Glucose + Orthophosphate (R01788, EC 3.1.3.9). Catalysed by glucose-6-phosphatase: G6PC2 (125911859), G6PC1 (125926590), G6PC3 (125926619).
* alpha-D-Glucose 6-phosphate <=> beta-D-Glucose 6-phosphate (R02739, EC 5.3.1.9). Catalysed by glucose-6-phosphate isomerase: GPI.
* alpha-D-Glucose 6-phosphate <=> beta-D-Fructose 6-phosphate (R02740, EC 5.3.1.9). Catalysed by glucose-6-phosphate isomerase: GPI.
* 3-Phospho-D-glyceroyl phosphate <=> 2,3-Bisphospho-D-glycerate (R01662, EC 5.4.2.4). Catalysed by bisphosphoglycerate/phosphoglycerate mutase: BPGM.
* 2,3-Bisphospho-D-glycerate <=> 3-Phospho-D-glycerate. 2,3-Bisphospho-D-glycerate + Protein histidine <=> 3-Phospho-D-glycerate + Protein N(tau)-phospho-L-histidine (R01516, EC 5.4.2.11). Catalysed by bisphosphoglycerate/phosphoglycerate mutase: BPGM.
* 2,3-Bisphospho-D-glycerate => 2-Phospho-D-glycerate. 2,3-Bisphospho-D-glycerate + H2O <=> 2-Phospho-D-glycerate + Orthophosphate (R09532, EC 3.1.3.80). Catalysed by multiple inositol-polyphosphate phosphatase / 2,3-bisphosphoglycerate 3-phosphatase: MINPP1 (125933183).
* Acetate => Acetyl-CoA. ATP + Acetate + CoA <=> AMP + Diphosphate + Acetyl-CoA (R00235, EC 6.2.1.1). Catalysed by acetyl-CoA synthetase: ACSS1 (125936173), ACSS2 (125936685).
* Acetaldehyde <=> Acetate. Acetaldehyde + NAD+ + H2O <=> Acetate + NADH + H+ (R00710, EC 1.2.1.3). Catalysed by aldehyde dehydrogenase (NAD+): ALDH2 (125914560), ALDH16A1 (125915188), ALDH1B1 (125919973), ALDH3A2 (125927567); aldehyde dehydrogenase family 9 member A1: ALDH9A1 (125925933); aldehyde dehydrogenase family 7 member A1: ALDH7A1 (125934846).
* Acetaldehyde <=> Acetate. Acetaldehyde + NADP+ + H2O <=> Acetate + NADPH + H+ (R00711, EC 1.2.1.5). Catalysed by aldehyde dehydrogenase (NAD(P)+): ALDH3A1 (125927576), ALDH3B1 (125930343), ALDH3B2 (125930410).
* (S)-Lactate <=> Pyruvate. (S)-Lactate + NAD+ <=> Pyruvate + NADH + H+ (R00703, EC 1.1.1.27). Catalysed by L-lactate dehydrogenase: 125913211, 125913235, 125914615, LDHB (125918890), 125924571, 125938067.
* Ethanol <=> Acetaldehyde. Ethanol + NADP+ <=> Acetaldehyde + NADPH + H+ (R00746, EC 1.1.1.2). Catalysed by alcohol dehydrogenase (NADP+): AKR1A1 (125913500).
* Ethanol <=> Acetaldehyde. Ethanol + NAD+ <=> Acetaldehyde + NADH + H+ (R00754, EC 1.1.1.1). Catalysed by S-(hydroxymethyl)glutathione dehydrogenase / alcohol dehydrogenase: 125922958; alcohol dehydrogenase 1/7: 125922957; alcohol dehydrogenase 4: ADH4 (125922394).
* D-Glucose 1-phosphate <=> alpha-D-Glucose 6-phosphate (R00959, EC 5.4.2.2). Catalysed by phosphoglucomutase: PGM1 (125912535); phosphoglucomutase / phosphopentomutase: PGM2 (125922703).

## Compounds on the reference map, across all species
Pyruvate; Acetyl-CoA; D-Glucose; Acetate; Oxaloacetate; Thiamin diphosphate; Phosphoenolpyruvate; Acetaldehyde; D-Fructose 6-phosphate; D-Glucose 1-phosphate; Glycerone phosphate; D-Glyceraldehyde 3-phosphate; (S)-Lactate; 3-Phospho-D-glycerate; beta-D-Glucose; 3-Phospho-D-glyceroyl phosphate; alpha-D-Glucose; D-Fructose 1,6-bisphosphate; Ethanol; 2-Phospho-D-glycerate; alpha-D-Glucose 6-phosphate; 2,3-Bisphospho-D-glycerate; beta-D-Glucose 6-phosphate; Salicin; 2-(alpha-Hydroxyethyl)thiamine diphosphate; Arbutin; Arbutin 6-phosphate; Salicin 6-phosphate; Enzyme N6-(lipoyl)lysine; Enzyme N6-(dihydrolipoyl)lysine; [Dihydrolipoyllysine-residue acetyltransferase] S-acetyldihydrolipoyllysine

## Modules complete in this genome
* Glycolysis, core module involving three-carbon compounds (M00002)
* Gluconeogenesis, oxaloacetate => fructose-6P (M00003)
* Glycolysis (Embden-Meyerhof pathway), glucose => pyruvate (M00001)
* Pyruvate oxidation, pyruvate => acetyl-CoA (M00307)

## Related pathways
* Citrate cycle (TCA cycle); Pentose phosphate pathway; Starch and sucrose metabolism; Pyruvate metabolism; Propanoate metabolism
